EMBL GEMs Lactobacillus oeni DSM 19972: Methylglyoxal Metabolism
Organism: Lactobacillus oeni DSM 19972
4 reactions and 6 genes.
The model file names no subsystems; reactions are grouped by the subsystem or pathway that their identifiers have in BiGG, VMH, KEGG or MetaCyc, so a group may be only a fragment of its pathway.

- Dihydroxyacetone phosphate → Methylglyoxal + Phosphate in the cytosol. Methylglyoxal synthase (EC 4.2.3.3), encoded by WP_057896902.1 (can also be spontaneous).
- H+ + Methylglyoxal + NADPH → Acetol + NADP+ in the cytosol. Aldose reductase (methylglyoxal) (EC 1.1.1.-), encoded by WP_057895290.1 or WP_057895414.1 or WP_057896576.1.
- H+ + Methylglyoxal + NADH → D-Lactaldehyde + NAD+ in the cytosol. D-Lactaldehyde:NAD+ 1-oxidoreductase (EC 1.1.1.79), encoded by WP_057895937.1.
- Reduced glutathione + Methylglyoxal → (R)-S-Lactoylglutathione in the cytosol. Lactoylglutathione lyase (EC 4.4.1.5), encoded by WP_057895630.1.

Genes: WP_057895290.1, WP_057895414.1, WP_057896576.1, WP_057895937.1, WP_057895630.1, WP_057896902.1